Organism: Caenorhabditis elegans

Inferred computationally, by protein orthology, from the curated human pathway; names of forms and residue numbers follow that pathway's proteins.

Steps in order:

Step 1. Conversion of GABA to Succinate Semialdehyde
Equation: 2OG + GABA => SUCCSA + L-Glu
Compartment: mitochondrial matrix
Catalyst: PXLP-K357-ABAT dimer:2Fe-2S, 4-aminobutyrate:2-oxoglutarate transaminase activity (EC 2.6.1.19)
Where:
  2OG = 2-oxoglutarate(2-)
  GABA = gamma-aminobutyric acid zwitterion
  SUCCSA = 4-oxobutanoate
  L-Glu = L-glutamate(1-)
  PXLP-K357-ABAT dimer:2Fe-2S = complex of 2 PXLP-K357-ABAT (gta-1), 2Fe-2S cluster
  PXLP-K357-ABAT (gta-1): with N6-pyridoxal phosphate-L-lysine at 357
  2Fe-2S cluster = di-mu-sulfido-diiron(0)
References, PMID: 7851425
Followed by: step 2
Leads on, in another pathway, to: (R)-2-hydroxyglutarate + succinate semialdehyde <=> 2-oxoglutarate + 4-hydroxybutyrate

Step 2. ALDH5A1 dehydrogenates SUCCSA to SUCCA
Equation: H2O + SUCCSA + NAD => NADH + SUCCA + 2 H+
Compartment: mitochondrial matrix
Catalyst: ALDH5A1 tetramer, succinate-semialdehyde dehydrogenase (NAD+) activity (EC 1.2.1.24)
Where:
  SUCCA = succinate(2-)
  ALDH5A1 tetramer = complex of 4 alh-7
References, PMID: 19300440, 9683595
Leads on, in another pathway, to: Succinate + Q10 => Fumarate + Q10H2

Participating genes (2): alh-7, gta-1

Name of the pathway: Degradation of GABA
Reactome R-CEL-916853; GO: GABA catabolic process (GO:0009450)

Part of: GABA synthesis, release, reuptake and degradation

References, PMID: 27311541, 19172412